Pathway: Amino sugar and nucleotide sugar metabolism - Baekduia soli
KEGG pathway bsol00520
Organism: Baekduia soli (Prokaryotes > Bacteria > Actinomycetota > Baekduia)
The steps and any description are KEGG's general ones. This genome's genes are matched to them by orthology.
Class: Metabolism > Glycan biosynthesis and metabolism

[UDP-MurNAc biosynthesis, Fru-6P => UDP-MurNAc (module M00995, complete in this genome)]
1. D-Fructose 6-phosphate => D-Glucosamine 6-phosphate. L-Glutamine + D-Fructose 6-phosphate <=> L-Glutamate + D-Glucosamine 6-phosphate (R00768, EC 2.6.1.16). Catalysed by glutamine---fructose-6-phosphate transaminase (isomerizing): glmS (FSW04_21740), FSW04_05880, FSW04_15040.
2. D-Glucosamine 6-phosphate <=> alpha-D-Glucosamine 1-phosphate. alpha-D-Glucosamine 1-phosphate <=> D-Glucosamine 6-phosphate (R02060, EC 5.4.2.10). Catalysed by phosphoglucosamine mutase: glmM (FSW04_21745).
3. alpha-D-Glucosamine 1-phosphate => N-Acetyl-alpha-D-glucosamine 1-phosphate. Acetyl-CoA + alpha-D-Glucosamine 1-phosphate <=> CoA + N-Acetyl-alpha-D-glucosamine 1-phosphate (R05332, EC 2.3.1.157). Catalysed by bifunctional UDP-N-acetylglucosamine pyrophosphorylase / glucosamine-1-phosphate N-acetyltransferase: glmU (FSW04_07805).
4. N-Acetyl-alpha-D-glucosamine 1-phosphate => UDP-N-acetyl-alpha-D-glucosamine. UTP + N-Acetyl-alpha-D-glucosamine 1-phosphate <=> Diphosphate + UDP-N-acetyl-alpha-D-glucosamine (R00416, EC 2.7.7.23). Catalysed by bifunctional UDP-N-acetylglucosamine pyrophosphorylase / glucosamine-1-phosphate N-acetyltransferase: glmU.
5. UDP-N-acetyl-alpha-D-glucosamine => UDP-N-acetyl-3-(1-carboxyvinyl)-D-glucosamine. Phosphoenolpyruvate + UDP-N-acetyl-alpha-D-glucosamine <=> UDP-N-acetyl-3-(1-carboxyvinyl)-D-glucosamine + Orthophosphate (R00660, EC 2.5.1.7). Catalysed by UDP-N-acetylglucosamine 1-carboxyvinyltransferase: murA (FSW04_17305).
6. UDP-N-acetyl-3-(1-carboxyvinyl)-D-glucosamine => UDP-N-acetylmuramate. UDP-N-acetylmuramate + NAD+ <=> UDP-N-acetyl-3-(1-carboxyvinyl)-D-glucosamine + NADH + H+ (R03191, EC 1.3.1.98). Catalysed by UDP-N-acetylmuramate dehydrogenase: FSW04_05560. Alternatively: UDP-N-acetylmuramate + NADP+ <=> UDP-N-acetyl-3-(1-carboxyvinyl)-D-glucosamine + NADPH + H+ (R03192, EC 1.3.1.98). Catalysed by UDP-N-acetylmuramate dehydrogenase: FSW04_05560.

[GDP-D-Rha4N biosynthesis, Fru-6P => GDP-D-Rha4N (module M01006, complete in this genome)]
1. D-Fructose 6-phosphate <=> D-Mannose 6-phosphate. D-Mannose 6-phosphate <=> D-Fructose 6-phosphate (R00772, EC 5.3.1.8). Catalysed by mannose-6-phosphate isomerase: FSW04_02995; glucose/mannose-6-phosphate isomerase: FSW04_09245.
2. D-Mannose 6-phosphate <=> D-Mannose 1-phosphate (R01818, EC 5.4.2.8). Catalysed by phosphomannomutase: FSW04_12960, FSW04_15765.
3. D-Mannose 1-phosphate <=> GDP-mannose. GTP + D-Mannose 1-phosphate <=> Diphosphate + GDP-mannose (R00885, EC 2.7.7.13). Catalysed by mannose-1-phosphate guanylyltransferase: FSW04_09240.
4. GDP-mannose => GDP-4-dehydro-6-deoxy-D-mannose. GDP-mannose <=> GDP-4-dehydro-6-deoxy-D-mannose + H2O (R00888, EC 4.2.1.47). Catalysed by GDPmannose 4,6-dehydratase: gmd (FSW04_00855), FSW04_00865.
5. GDP-4-dehydro-6-deoxy-D-mannose => GDP-4-amino-4,6-dideoxy-alpha-D-mannose. GDP-4-amino-4,6-dideoxy-alpha-D-mannose + 2-Oxoglutarate <=> GDP-4-dehydro-6-deoxy-D-mannose + L-Glutamate (R10460, EC 2.6.1.102). Catalysed by perosamine synthetase: FSW04_21310, FSW04_17375.

[UDP-Gal biosynthesis, Gal => UDP-Gal (module M00554, complete in this genome)]
1. alpha-D-Galactose => alpha-D-Galactose 1-phosphate. ATP + alpha-D-Galactose <=> ADP + alpha-D-Galactose 1-phosphate (R01092, EC 2.7.1.6). Catalysed by galactokinase: FSW04_18970.
2. alpha-D-Galactose 1-phosphate <=> UDP-alpha-D-galactose. UDP-glucose + alpha-D-Galactose 1-phosphate <=> D-Glucose 1-phosphate + UDP-alpha-D-galactose (R00955, EC 2.7.7.12). Catalysed by UDPglucose--hexose-1-phosphate uridylyltransferase: FSW04_03275.

[UDP-Galf biosynthesis, UDP-Glc => UDP-Galf (module M01004, complete in this genome)]
1. UDP-glucose <=> UDP-alpha-D-galactose (R00291, EC 5.1.3.2). Catalysed by UDP-glucose 4-epimerase: FSW04_14670, FSW04_00890, FSW04_22640, FSW04_21295, FSW04_21465, FSW04_01780, FSW04_00880.
2. UDP-alpha-D-galactose <=> UDP-alpha-D-galactofuranose (R00505, EC 5.4.99.9). Catalysed by UDP-galactopyranose mutase: glf (FSW04_04245).

[UDP-Glc biosynthesis, Glc => UDP-Glc (module M00549, partly present)]
1. alpha-D-Glucose => alpha-D-Glucose 6-phosphate. ATP + alpha-D-Glucose <=> ADP + alpha-D-Glucose 6-phosphate (R01786, EC 2.7.1.2). Catalysed by glucokinase: FSW04_07730, FSW04_09535, FSW04_08790.
2. alpha-D-Glucose 6-phosphate <=> D-Glucose 1-phosphate. Reaction R00959. No gene is listed for this step.
3. D-Glucose 1-phosphate <=> UDP-glucose. UTP + D-Glucose 1-phosphate <=> Diphosphate + UDP-glucose (R00289, EC 2.7.7.9). Catalysed by UTP--glucose-1-phosphate uridylyltransferase: FSW04_18965, FSW04_09270.

[Further reactions]
  UDP-glucose => UDP-glucuronate. UDP-glucose + H2O + 2 NAD+ <=> UDP-glucuronate + 2 NADH + 2 H+ (R00286, EC 1.1.1.22). Catalysed by UDPglucose 6-dehydrogenase: FSW04_09235.
  UDP-N-acetyl-alpha-D-glucosamine <=> UDP-N-acetyl-D-mannosamine (R00420, EC 5.1.3.14). Catalysed by UDP-N-acetylglucosamine 2-epimerase (non-hydrolysing): FSW04_22555.
  N-Acetyl-D-glucosamine 6-phosphate => D-Glucosamine 6-phosphate. N-Acetyl-D-glucosamine 6-phosphate + H2O <=> D-Glucosamine 6-phosphate + Acetate (R02059, EC 3.5.1.25). Catalysed by N-acetylglucosamine-6-phosphate deacetylase: nagA (FSW04_05875).
  Chitobiose => N-Acetyl-D-glucosamine. Chitobiose + H2O <=> 2 N-Acetyl-D-glucosamine (R00022, EC 3.2.1.52). Catalysed by beta-N-acetylhexosaminidase: FSW04_07595, FSW04_15650.
  alpha-D-Glucose 6-phosphate <=> beta-D-Fructose 6-phosphate (R02740, EC 5.3.1.9). Catalysed by glucose/mannose-6-phosphate isomerase: FSW04_09245.
  alpha-D-Glucose 6-phosphate <=> D-Fructose 6-phosphate (R13199, EC 5.3.1.9). Catalysed by glucose/mannose-6-phosphate isomerase: FSW04_09245.
  D-Glucose 1-phosphate <=> ADP-glucose. ATP + D-Glucose 1-phosphate <=> Diphosphate + ADP-glucose (R00948, EC 2.7.7.27). Catalysed by glucose-1-phosphate adenylyltransferase: glgC (FSW04_13480).
  D-Glucose 1-phosphate <=> CDP-glucose. CTP + D-Glucose 1-phosphate <=> Diphosphate + CDP-glucose (R00956, EC 2.7.7.33). Catalysed by glucose-1-phosphate cytidylyltransferase: FSW04_15770.
  1,4-beta-D-Xylan => D-Xylose. D-Xylose + 1,4-beta-D-Xylan <=> 1,4-beta-D-Xylan + H2O (R01433, EC 3.2.1.37). Catalysed by xylan 1,4-beta-xylosidase: FSW04_01475.
  UDP-L-arabinose <=> UDP-L-arabinofuranose (R09009, EC 5.4.99.9). Catalysed by UDP-galactopyranose mutase: glf.
  D-Fructose => D-Fructose 6-phosphate. ATP + D-Fructose <=> ADP + D-Fructose 6-phosphate (R00760, EC 2.7.1.4). Catalysed by fructokinase: FSW04_13485.

[Other genes on the map]
  FSW04_00875: nucleotide sugar dehydrogenase [K02472; EC 1.1.1.336]
  FSW04_22675: nucleotide sugar dehydrogenase [K13015; EC 1.1.1.136]
  FSW04_03495: UDP-N-acetylglucosamine 2-epimerase (non-hydrolyzing) [K13019; EC 5.1.3.23]
  rfbG (FSW04_04255): CDP-glucose 4,6-dehydratase [K01709; EC 4.2.1.45]
  FSW04_00720: NAD-dependent epimerase/dehydratase family protein [K12454; EC 5.1.3.10]

[Modules complete in this genome]
  UDP-Gal biosynthesis, Gal => UDP-Gal (M00554)
  UDP-GlcNAc biosynthesis, prokaryotes, Fru-6P => UDP-GlcNAc (M00909)
  UDP-MurNAc biosynthesis, Fru-6P => UDP-MurNAc (M00995)
  GDP-D-Rha4N biosynthesis, Fru-6P => GDP-D-Rha4N (M01006)
  UDP-Galf biosynthesis, UDP-Glc => UDP-Galf (M01004)
  GDP-Man biosynthesis, Fru-6P => GDP-Man (M01000)
